Regulon: LOC104220291 targets
Species: Nicotiana sylvestris
Database: PlantRegMap

Genes with the motif in their promoter (462):
LOC104241261 LOC104218441 LOC104225595 LOC104218117 LOC104237789 LOC104232946 LOC104242254 LOC104235764 LOC104211008 LOC104248769 LOC104218169 LOC104238700 LOC104230724 LOC104214827 LOC104241067 LOC104223913 LOC104247165 LOC104228734 LOC104219073 LOC104223866 LOC104230818 LOC104244650 LOC104229121 TRNAQ-UUG LOC104211972
LOC104237536 LOC104212497 LOC104218459 LOC104239626 LOC104229103 LOC104212464 LOC104218478 LOC104220348 LOC104212515 LOC104217359 LOC104232652 LOC104212228 LOC104240034 LOC104236741 LOC104243423 LOC104240789 LOC104215864 LOC104218749 LOC104219498 LOC104221962 LOC104246879 LOC104212551 LOC104238917 LOC104249171 LOC104245412
LOC104221813 LOC104228686 LOC104214918 LOC104210813 LOC104218631 LOC104211640 LOC104227929 LOC104244160 LOC104228244 LOC104227261 LOC104249313 LOC104237156 LOC104226053 LOC104246125 LOC104235769 LOC104235877 LOC104227413 TRNAE-CUC LOC104230243 LOC104230957 LOC104210743 LOC104224485 LOC104211209 LOC104231044 LOC104224993
LOC104247075 LOC104243111 LOC104231461 LOC104227193 LOC104243204 LOC104221546 LOC104244212 LOC104218275 LOC104248510 LOC104228636 LOC104214510 LOC104243868 LOC104249352 LOC104226353 LOC104228586 LOC104233211 LOC104214265 LOC104244905 LOC104210918 LOC104234801 LOC104219823 LOC104218406 LOC104222927 LOC104233109 LOC104223045
LOC104247762 LOC104237973 LOC104224307 LOC104229283 LOC104244118 LOC104221893 LOC104223248 LOC104224758 LOC104244162 LOC104212409 LOC104214850 LOC104222778 LOC104248498 LOC104225139 LOC104245077 LOC104222182 LOC104249030 LOC104220172 LOC104243256 LOC104231643 LOC104232875 LOC104245209 LOC104223924 LOC104237212 LOC104226422
LOC104237524 LOC104216123 LOC104217390 LOC104243795 LOC104236536 LOC104224210 LOC104236142 LOC104213464 LOC104237104 LOC104243576 LOC104244675 LOC104214892 LOC104214365 LOC104225527 LOC104221647 LOC104226772 LOC104213214 LOC104217517 LOC104221478 LOC104244123 LOC104243203 LOC104221994 LOC104219570 LOC104212127 LOC104225317
LOC104220186 LOC104248600 TRNAP-CGG LOC104239931 LOC104211680 LOC104217256 LOC104229936 LOC104234035 LOC104235650 LOC104210592 LOC104210771 LOC104237609 LOC104245452 LOC104221045 LOC104233369 LOC104232065 LOC104210723 LOC104225256 LOC104239591 LOC104219565 LOC104212037 LOC104232220 LOC104212481 LOC104237956 LOC104240610
LOC104228906 LOC104223252 LOC104215526 LOC104213653 LOC104227106 LOC104247095 LOC104226573 LOC104216064 LOC104225928 LOC104248934 LOC104231427 LOC104245131 LOC104245849 LOC104210445 LOC104230972 LOC104245607 LOC104243730 LOC104219305 LOC104216379 LOC104229799 LOC104230722 LOC104239205 LOC104235937 LOC104213157 LOC104234406
LOC104224729 LOC104211216 LOC104232309 LOC104217865 LOC104242830 LOC104246610 LOC104237145 LOC104249124 LOC104242862 LOC104239321 LOC104243999 LOC104224742 LOC104216224 LOC104232805 LOC104219934 LOC104215537 LOC104210119 LOC104212287 LOC104250199 LOC104236032 LOC104215903 LOC104236156 LOC104239611 LOC104237746 LOC104246326
LOC104227577 LOC104238726 LOC104217458 LOC104221018 LOC104210009 LOC104215167 LOC104233650 LOC104214074 LOC104222663 LOC104240015 LOC104227939 LOC104246177 LOC104246678 LOC104217048 LOC104240903 LOC104237355 LOC104231958 LOC104248406 LOC104215852 LOC104236740 LOC104220061 LOC104248314 LOC104239915 LOC104230669 LOC104238739
LOC104215797 LOC104220485 LOC104217856 LOC104246215 LOC104239363 LOC104230465 LOC104222033 LOC104228044 LOC104220692 LOC104227285 LOC104222693 LOC104239496 LOC104241693 LOC104225276 LOC104229603 LOC104239237 LOC104222631 LOC104218896 LOC104224410 LOC104231529 LOC104216949 LOC104237473 LOC104246388 LOC104242653 LOC104213180
LOC104215049 LOC104242205 LOC104224648 LOC104212010 LOC104237781 LOC104220623 LOC104219735 LOC104230365 LOC104210536 LOC104232992 LOC104214919 LOC104242213 LOC104236550 LOC104214736 LOC104213453 LOC104248063 LOC104235014 LOC104214400 LOC104224748 LOC104221351 LOC104245920 LOC104247098 LOC104245923 LOC104232880 LOC104223271
LOC104219319 LOC104224733 LOC104229204 LOC104241027 LOC104231872 LOC104234761 LOC104240689 LOC104215428 LOC104245901 LOC104249089 LOC104213381 LOC104240556 LOC104220938 LOC104210810 LOC104249566 LOC104249792 LOC104236219 LOC104217419 LOC104231980 LOC104222846 LOC104229225 LOC104215695 LOC104210008 LOC104236772 LOC104231061
LOC104242129 LOC104238607 LOC104244278 LOC104245705 LOC104238495 LOC104246149 LOC104240151 LOC104240350 LOC104234163 LOC104239310 LOC104239542 LOC104237282 LOC104238283 LOC104220643 LOC104210719 LOC104218952 LOC104216858 LOC104233568 LOC104225300 LOC104248636 LOC104227781 LOC104225369 LOC104212112 LOC104240965 LOC104242887
LOC104221010 LOC104217648 LOC104239928 LOC104224389 LOC104216872 LOC104250066 LOC104241678 LOC104241943 LOC104212636 LOC104248750 LOC104216128 LOC104216041 LOC104248272 LOC104237623 LOC104213440 LOC104238351 LOC104225833 LOC104222400 LOC104224728 LOC104215576 LOC104217382 LOC104236514 LOC104243177 LOC104223744 LOC104219123
LOC104224100 LOC104215051 LOC104249200 LOC104217658 LOC104248978 LOC104237881 LOC104237938 LOC104213329 LOC104241895 LOC104249114 LOC104216696 LOC104240279 LOC104226430 LOC104214523 LOC104227259 LOC104219318 LOC104249757 LOC104220498 LOC104226733 LOC104229896 LOC104233936 LOC104245164 LOC104246745 LOC104225350 LOC104227975
LOC104226960 LOC104233345 LOC104245405 LOC104232460 LOC104240103 LOC104237982 LOC104227192 LOC104219904 LOC104236042 LOC104210998 LOC104227125 LOC104228961 LOC104234252 LOC104229507 LOC104239863 LOC104219371 LOC104216130 LOC104222448 LOC104215743 LOC104217015 LOC104242724 LOC104230423 LOC104236342 LOC104233909 LOC104232936
LOC104233815 LOC104236664 LOC104215889 LOC104244943 LOC104230696 LOC104216616 LOC104237439 LOC104217043 LOC104244948 LOC104213893 LOC104219529 LOC104240301 LOC104221214 LOC104235384 LOC104233741 LOC104226987 LOC104239689 LOC104219127 LOC104220081 LOC104216438 LOC104226851 LOC104245469 LOC104223945 LOC104223995 LOC104219090
LOC104235919 LOC104229184 LOC104245719 LOC104232564 LOC104219924 LOC104214688 LOC104249423 LOC104240453 LOC104223186 LOC104250163 LOC104218939 LOC104216055
